A KEGG organism pathway
Organism: Oceanidesulfovibrio marinus (Prokaryotes > Bacteria > Thermodesulfobacteriota > Oceanidesulfovibrio)
Projected from a reference pathway through KEGG orthologs, so not all of it need apply to this organism.

## Reaction sequence 1 (genes listed for only part of it)
1) L-Aspartate => 4-Phospho-L-aspartate. ATP + L-Aspartate <=> ADP + 4-Phospho-L-aspartate (R00480, EC 2.7.2.4). Catalysed by aspartate kinase: E8L03_04340.
2) 4-Phospho-L-aspartate => L-Aspartate 4-semialdehyde. L-Aspartate 4-semialdehyde + Orthophosphate + NADP+ <=> 4-Phospho-L-aspartate + NADPH + H+ (R02291, EC 1.2.1.11). Catalysed by aspartate-semialdehyde dehydrogenase: E8L03_08825.
3) L-Aspartate 4-semialdehyde <=> L-Homoserine. L-Homoserine + NAD+ <=> L-Aspartate 4-semialdehyde + NADH + H+ (R01773, EC 1.1.1.3). Catalysed by homoserine dehydrogenase: E8L03_09420. Alternatively: L-Homoserine + NADP+ <=> L-Aspartate 4-semialdehyde + NADPH + H+ (R01775, EC 1.1.1.3). Catalysed by homoserine dehydrogenase: E8L03_09420.
4) L-Homoserine <=> O-Succinyl-L-homoserine. Succinyl-CoA + L-Homoserine <=> CoA + O-Succinyl-L-homoserine (R01777, EC 2.3.1.46). Catalysed by homoserine O-acetyltransferase/O-succinyltransferase: E8L03_12345.
5) O-Succinyl-L-homoserine => L-Cystathionine. O-Succinyl-L-homoserine + L-Cysteine <=> L-Cystathionine + Succinate (R03260, EC 2.5.1.48). Catalysed by cystathionine gamma-synthase: E8L03_07280.
6) From the product of step 3: L-Homoserine => O-Phospho-L-homoserine. Reaction R01771. No gene is listed for this step.
7) O-Phospho-L-homoserine => L-Cystathionine. Reaction R13363. No gene is listed for this step.
8) L-Cystathionine => L-Homocysteine. Reaction R01286. No gene is listed for this step.
9) L-Homocysteine => L-Methionine. 5-Methyltetrahydrofolate + L-Homocysteine <=> Tetrahydrofolate + L-Methionine (R00946, EC 2.1.1.13). Catalysed by 5-methyltetrahydrofolate--homocysteine methyltransferase: E8L03_04845. Alternatively: 5-Methyltetrahydropteroyltri-L-glutamate + L-Homocysteine <=> Tetrahydropteroyltri-L-glutamate + L-Methionine (R04405, EC 2.1.1.14). Catalysed by 5-methyltetrahydropteroyltriglutamate--homocysteine methyltransferase: metE (E8L03_19285).

## Reaction sequence 2 (genes listed for only part of it)
1) L-Methionine => S-Adenosyl-L-methionine. Orthophosphate + Diphosphate + S-Adenosyl-L-methionine <=> ATP + L-Methionine + H2O (R00177, EC 2.5.1.6). Catalysed by S-adenosylmethionine synthetase: E8L03_14090.
2) S-Adenosyl-L-methionine => S-Adenosyl-L-homocysteine. Reaction R04858. No gene is listed for this step.
3) S-Adenosyl-L-homocysteine => L-Homocysteine. S-Adenosyl-L-homocysteine + H2O <=> Adenosine + L-Homocysteine (R00192, EC 3.13.2.1). Catalysed by adenosylhomocysteinase: E8L03_14075.
4) L-Serine + L-Homocysteine => L-Cystathionine. Reaction R01290. No gene is listed for this step.

## Further reactions
* S-Adenosylmethioninamine => 5'-Methylthioadenosine. S-Adenosylmethioninamine + Putrescine <=> 5'-Methylthioadenosine + Spermidine (R01920, EC 2.5.1.16). Catalysed by spermidine synthase: E8L03_11565.
* 5'-Methylthioadenosine => S-Methyl-5-thio-D-ribose 1-phosphate. 5'-Methylthioadenosine + Orthophosphate <=> Adenine + S-Methyl-5-thio-D-ribose 1-phosphate (R01402, EC 2.4.2.28). Catalysed by 5'-methylthioadenosine phosphorylase: E8L03_03545; purine-nucleoside/S-methyl-5'-thioadenosine phosphorylase / adenosine deaminase: E8L03_16385.
* S-Methyl-5-thio-D-ribose 1-phosphate <=> S-Methyl-5-thio-D-ribulose 1-phosphate (R04420, EC 5.3.1.23). Catalysed by methylthioribose-1-phosphate isomerase: mtnA (E8L03_17050).
* Methanethiol => L-Methionine. O-Acetyl-L-homoserine + Methanethiol <=> L-Methionine + Acetate (R00651, EC 2.5.1.49). Catalysed by O-acetylhomoserine (thiol)-lyase: E8L03_00025.
* 5'-Methylthioadenosine => 5'-S-Methyl-5'-thioinosine. 5'-Methylthioadenosine + H2O <=> 5'-S-Methyl-5'-thioinosine + Ammonia (R09660, EC 3.5.4.31). Catalysed by 5-methylthioadenosine/S-adenosylhomocysteine deaminase: E8L03_03530, E8L03_03535.
* L-Aspartate 4-semialdehyde => L-Homocysteine. Hydrogen sulfide + L-Aspartate 4-semialdehyde + 2 Reduced ferredoxin + 2 H+ <=> L-Homocysteine + H2O + 2 Oxidized ferredoxin (R12505, EC 2.8.1.16). Catalysed by L-aspartate semialdehyde sulfurtransferase: E8L03_15160; L-aspartate semialdehyde sulfurtransferase ferredoxin: E8L03_04655.
* S-Inosyl-L-homocysteine => S-Adenosyl-L-homocysteine. S-Adenosyl-L-homocysteine + H2O <=> S-Inosyl-L-homocysteine + Ammonia (R00193, EC 3.5.4.28). Catalysed by 5-methylthioadenosine/S-adenosylhomocysteine deaminase: E8L03_03530, E8L03_03535.
* L-Homoserine => O-Acetyl-L-homoserine. Acetyl-CoA + L-Homoserine <=> CoA + O-Acetyl-L-homoserine (R01776, EC 2.3.1.31). Catalysed by homoserine O-acetyltransferase/O-succinyltransferase: E8L03_12345.
* O-Acetyl-L-homoserine => L-Homocysteine. O-Acetyl-L-homoserine + Hydrogen sulfide <=> L-Homocysteine + Acetate (R01287, EC 2.5.1.49). Catalysed by O-acetylhomoserine (thiol)-lyase: E8L03_00025.
* O-Acetyl-L-homoserine => L-Homocysteine. O-Acetyl-L-homoserine + Thiosulfate + Thioredoxin + H+ <=> L-Homocysteine + Sulfite + Thioredoxin disulfide + Acetate (R02026). Catalysed by cystathionine gamma-synthase: E8L03_07280; O-acetylhomoserine (thiol)-lyase: E8L03_00025.
* O-Acetyl-L-homoserine => L-Cystathionine. O-Acetyl-L-homoserine + L-Cysteine <=> L-Cystathionine + Acetate (R03217, EC 2.5.1.48). Catalysed by cystathionine gamma-synthase: E8L03_07280.
* O-Succinyl-L-homoserine => 2-Oxobutanoate. O-Succinyl-L-homoserine + H2O <=> 2-Oxobutanoate + Succinate + Ammonia (R00999, EC 2.5.1.48). Catalysed by cystathionine gamma-synthase: E8L03_07280.
* 2-Oxobutanoate <=> (S)-2-Aminobutanoate. (S)-2-Aminobutanoate + 2-Oxoglutarate <=> 2-Oxobutanoate + L-Glutamate (R10991, EC 2.6.1.42). Catalysed by branched-chain amino acid aminotransferase: E8L03_08820, E8L03_17060.
* O-Succinyl-L-homoserine => L-Homocysteine. O-Succinyl-L-homoserine + Hydrogen sulfide <=> L-Homocysteine + Succinate (R01288, EC 2.5.1.48). Catalysed by cystathionine gamma-synthase: E8L03_07280.
* 3-Sulfino-L-alanine => 3-Sulfinylpyruvate. 3-Sulfino-L-alanine + 2-Oxoglutarate <=> 3-Sulfinylpyruvate + L-Glutamate (R02619, EC 2.6.1.1). Catalysed by aspartate aminotransferase: E8L03_14165; aspartate aminotransferase: E8L03_08315.
* Mercaptopyruvate => 3-Mercaptolactate. 3-Mercaptolactate + NAD+ <=> Mercaptopyruvate + NADH + H+ (R03104, EC 1.1.1.27). Catalysed by L-lactate dehydrogenase: E8L03_18410.
* L-Cysteine <=> Mercaptopyruvate. L-Cysteine + 2-Oxoglutarate <=> Mercaptopyruvate + Glutamate (R00896, EC 2.6.1.1). Catalysed by aspartate aminotransferase: E8L03_14165; aspartate aminotransferase: E8L03_08315.
* L-Cysteate <=> 3-Sulfopyruvate. L-Cysteate + 2-Oxoglutarate <=> 3-Sulfopyruvate + L-Glutamate (R02433, EC 2.6.1.1). Catalysed by aspartate aminotransferase: E8L03_14165; aspartate aminotransferase: E8L03_08315.
* L-Serine => Dehydroalanine. L-Serine <=> Dehydroalanine + H2O (R00590, EC 4.3.1.17). Catalysed by L-serine dehydratase: E8L03_00365.
* 3-Phosphonooxypyruvate <=> 3-Phospho-D-glycerate. 3-Phospho-D-glycerate + NAD+ <=> 3-Phosphonooxypyruvate + NADH + H+ (R01513, EC 1.1.1.95). Catalysed by D-3-phosphoglycerate dehydrogenase / 2-oxoglutarate reductase: E8L03_03235, E8L03_08985, E8L03_11145, E8L03_15770.
* (2R)-3-Sulfolactate => HSO3- + Pyruvate. (2R)-3-Sulfolactate <=> Pyruvate + HSO3- (R07633, EC 4.4.1.24). Catalysed by (2R)-sulfolactate sulfo-lyase subunit alpha: E8L03_07115, E8L03_07385; (2R)-sulfolactate sulfo-lyase subunit beta: E8L03_07120, E8L03_07380.

Name of this pathway: Cysteine and methionine metabolism - Oceanidesulfovibrio marinus
KEGG pathway dms00270
Class: Metabolism > Amino acid metabolism

Cysteine and methionine are sulfur-containing amino acids. Cysteine is synthesized from serine through different pathways in different organism groups. In bacteria and plants, cysteine is converted from serine (via acetylserine) by transfer of hydrogen sulfide. In animals, methionine-derived homocysteine is used as sulfur source and its condensation product with serine (cystathionine) is converted to cysteine. Cysteine is metabolized to pyruvate in multiple routes. Methionine is an essential amino acid, which animals cannot synthesize. In bacteria and plants, methionine is synthesized from aspartate. S-Adenosylmethionine (SAM), synthesized from methionine and ATP, is a methyl group donor in many important transfer reactions including DNA methylation for regulation of gene expression. SAM may also be used to regenerate methionine in the methionine salvage pathway.
